# Amino acid metabolism > biosynthesis > glutamate family > glutamate-derived amino acids > arginine > carbamoyl phosphate synthetase heterodimer > large subunit

Organism: Zea mays
Source: MapMan bin assignment (PLAZA 5.0)

Genes assigned to this bin (3):
- LOC103651512 (carbamoyl-phosphate synthase large chain, chloroplastic)
- LOC103636016 (carbamoyl-phosphate synthase large chain, chloroplastic)
- Zm00001eb440860

Identifier: 4.1.1.1.2.1.1
Parent bin: Amino acid metabolism > biosynthesis > glutamate family > glutamate-derived amino acids > arginine > carbamoyl phosphate synthetase heterodimer
